# Pentose phosphate pathway - Terriglobus albidus
KEGG pathway talb00030
Organism: Terriglobus albidus (Prokaryotes > Bacteria > Acidobacteriota > Terriglobus)
Genes are placed on KEGG's reference pathway by orthology. The organism may not use every step.
Class: Metabolism > Carbohydrate metabolism

Pentose phosphate pathway (Pentose phosphate cycle) (module M00004, complete in this genome):
Step 1: beta-D-Glucose 6-phosphate => D-Glucono-1,5-lactone 6-phosphate. beta-D-Glucose 6-phosphate + NADP+ <=> D-Glucono-1,5-lactone 6-phosphate + NADPH + H+ (R02736, EC 1.1.1.363, 1.1.1.49). Catalysed by glucose-6-phosphate 1-dehydrogenase: zwf (FTW19_07075). Alternatively: beta-D-Glucose 6-phosphate + NAD+ <=> D-Glucono-1,5-lactone 6-phosphate + NADH + H+ (R10907, EC 1.1.1.363). Catalysed by glucose-6-phosphate 1-dehydrogenase: zwf.
Step 2: D-Glucono-1,5-lactone 6-phosphate => 6-Phospho-D-gluconate. D-Glucono-1,5-lactone 6-phosphate + H2O <=> 6-Phospho-D-gluconate (R02035, EC 3.1.1.31). Catalysed by 6-phosphogluconolactonase: pgl (FTW19_07080); 6-phosphogluconolactonase: FTW19_05125.
Step 3: 6-Phospho-D-gluconate => D-Ribulose 5-phosphate. 6-Phospho-D-gluconate + NADP+ <=> D-Ribulose 5-phosphate + CO2 + NADPH + H+ (R01528, EC 1.1.1.44). Catalysed by 6-phosphogluconate dehydrogenase: gnd (FTW19_07070), gnd (FTW19_16550). Alternatively: 6-Phospho-D-gluconate + NAD+ <=> D-Ribulose 5-phosphate + CO2 + NADH + H+ (R10221, EC 1.1.1.343). Catalysed by 6-phosphogluconate dehydrogenase: gnd.
Step 4: D-Ribulose 5-phosphate <=> D-Xylulose 5-phosphate (R01529, EC 5.1.3.1). Catalysed by ribulose-phosphate 3-epimerase: rpe (FTW19_04450).
Step 5: From the product of step 3: D-Ribulose 5-phosphate <=> D-Ribose 5-phosphate. D-Ribose 5-phosphate <=> D-Ribulose 5-phosphate (R01056, EC 5.3.1.6). Catalysed by ribose 5-phosphate isomerase A: rpiA (FTW19_24330).
Step 6: D-Ribose 5-phosphate + D-Xylulose 5-phosphate <=> Sedoheptulose 7-phosphate + D-Glyceraldehyde 3-phosphate. Sedoheptulose 7-phosphate + D-Glyceraldehyde 3-phosphate <=> D-Ribose 5-phosphate + D-Xylulose 5-phosphate (R01641, EC 2.2.1.1). Catalysed by transketolase: tkt (FTW19_07065), FTW19_09570, FTW19_09575, FTW19_21200.
Step 7: Sedoheptulose 7-phosphate + D-Glyceraldehyde 3-phosphate <=> D-Erythrose 4-phosphate + D-Fructose 6-phosphate (R08575, EC 2.2.1.2). Catalysed by transaldolase: FTW19_23265, FTW19_25270.
Step 8: D-Erythrose 4-phosphate + D-Xylulose 5-phosphate <=> D-Fructose 6-phosphate + D-Glyceraldehyde 3-phosphate. D-Fructose 6-phosphate + D-Glyceraldehyde 3-phosphate <=> D-Erythrose 4-phosphate + D-Xylulose 5-phosphate (R01067, EC 2.2.1.1). Catalysed by transketolase: tkt, FTW19_09570, FTW19_09575, FTW19_21200.
Step 9: D-Fructose 6-phosphate <=> alpha-D-Glucose 6-phosphate. alpha-D-Glucose 6-phosphate <=> D-Fructose 6-phosphate (R13199, EC 5.3.1.9). Catalysed by glucose-6-phosphate isomerase: FTW19_18195.
Step 10: alpha-D-Glucose 6-phosphate <=> beta-D-Glucose 6-phosphate (R02739, EC 5.3.1.9). Catalysed by glucose-6-phosphate isomerase: FTW19_18195.

Pentose phosphate pathway, archaea, fructose-6P => ribose-5P (module M00580, complete in this genome):
Step 1: D-Fructose 6-phosphate <=> D-arabino-Hex-3-ulose 6-phosphate. D-arabino-Hex-3-ulose 6-phosphate <=> D-Fructose 6-phosphate (R05339, EC 5.3.1.27). Catalysed by 3-hexulose-6-phosphate synthase / 6-phospho-3-hexuloisomerase: FTW19_05085.
Step 2: D-arabino-Hex-3-ulose 6-phosphate <=> D-Ribulose 5-phosphate. D-Ribulose 5-phosphate + Formaldehyde <=> D-arabino-Hex-3-ulose 6-phosphate (R05338, EC 4.1.2.43). Catalysed by 3-hexulose-6-phosphate synthase / 6-phospho-3-hexuloisomerase: FTW19_05085.
Step 3: D-Ribulose 5-phosphate <=> D-Ribose 5-phosphate. Reaction R01056 (rpiA), as in step 5 of module M00004.

Further reactions:
- D-Fructose 6-phosphate => D-Fructose 1,6-bisphosphate. ATP + D-Fructose 6-phosphate <=> ADP + D-Fructose 1,6-bisphosphate (R00756, EC 2.7.1.11). Catalysed by ATP-dependent phosphofructokinase / diphosphate-dependent phosphofructokinase: FTW19_03850.
- 2-Dehydro-3-deoxy-6-phospho-D-gluconate <=> D-Glyceraldehyde 3-phosphate + Pyruvate (R05605, EC 4.1.2.14). Catalysed by 2-dehydro-3-deoxyphosphogluconate aldolase / (4S)-4-hydroxy-2-oxoglutarate aldolase: eda (FTW19_13015).
- D-Ribose 5-phosphate <=> 5-Phospho-alpha-D-ribose 1-diphosphate. ATP + D-Ribose 5-phosphate <=> AMP + 5-Phospho-alpha-D-ribose 1-diphosphate (R01049, EC 2.7.6.1). Catalysed by ribose-phosphate pyrophosphokinase: FTW19_05355.
- 2-Dehydro-3-deoxy-D-gluconate => 2-Dehydro-3-deoxy-6-phospho-D-gluconate. ATP + 2-Dehydro-3-deoxy-D-gluconate <=> ADP + 2-Dehydro-3-deoxy-6-phospho-D-gluconate (R01541, EC 2.7.1.45). Catalysed by 2-dehydro-3-deoxygluconokinase: FTW19_13010.
- D-Xylulose 5-phosphate => D-Glyceraldehyde 3-phosphate. D-Xylulose 5-phosphate + Orthophosphate <=> Acetyl phosphate + D-Glyceraldehyde 3-phosphate + H2O (R01621, EC 4.1.2.9). Catalysed by xylulose-5-phosphate/fructose-6-phosphate phosphoketolase: FTW19_02760.
- D-Fructose 6-phosphate <=> D-Fructose 1,6-bisphosphate. Diphosphate + D-Fructose 6-phosphate <=> Orthophosphate + D-Fructose 1,6-bisphosphate (R00764, EC 2.7.1.90). Catalysed by ATP-dependent phosphofructokinase / diphosphate-dependent phosphofructokinase: FTW19_03850.
- D-Fructose 1,6-bisphosphate => D-Fructose 6-phosphate. D-Fructose 1,6-bisphosphate + H2O <=> D-Fructose 6-phosphate + Orthophosphate (R00762, EC 3.1.3.11). Catalysed by fructose-1,6-bisphosphatase I: FTW19_24340.
- alpha-D-Glucose 6-phosphate <=> beta-D-Fructose 6-phosphate (R02740, EC 5.3.1.9). Catalysed by glucose-6-phosphate isomerase: FTW19_18195.
- D-Gluconic acid => 6-Phospho-D-gluconate. ATP + D-Gluconic acid <=> ADP + 6-Phospho-D-gluconate (R01737, EC 2.7.1.12). Catalysed by gluconokinase: FTW19_12985.
- D-Glycerate => 2-Phospho-D-glycerate. D-Glycerate + ATP <=> 2-Phospho-D-glycerate + ADP (R08572, EC 2.7.1.165). Catalysed by glycerate 2-kinase: FTW19_20740.
- D-Glucono-1,5-lactone => D-Gluconic acid. D-Glucono-1,5-lactone + H2O <=> D-Gluconic acid (R01519, EC 3.1.1.17). Catalysed by gluconolactonase: FTW19_13670, FTW19_21210.
- D-Ribose <=> D-Ribose 5-phosphate. ATP + D-Ribose <=> ADP + D-Ribose 5-phosphate (R01051, EC 2.7.1.15). Catalysed by ribokinase: rbsK (FTW19_00350), FTW19_09980, rbsK (FTW19_12800).
- alpha-D-Ribose 1-phosphate <=> D-Ribose 5-phosphate (R01057, EC 5.4.2.2). Catalysed by phosphoglucomutase: FTW19_11415.
- beta-D-Glucose <=> D-Glucono-1,5-lactone. beta-D-Glucose + NAD+ <=> D-Glucono-1,5-lactone + NADH + H+ (R01520, EC 1.1.1.47). Catalysed by glucose 1-dehydrogenase: FTW19_18410, FTW19_21230.
- beta-D-Glucose <=> D-Glucono-1,5-lactone. beta-D-Glucose + NADP+ <=> D-Glucono-1,5-lactone + NADPH + H+ (R01521, EC 1.1.1.47). Catalysed by glucose 1-dehydrogenase: FTW19_18410, FTW19_21230.
- 2-Deoxy-D-ribose 5-phosphate <=> D-Glyceraldehyde 3-phosphate. 2-Deoxy-D-ribose 5-phosphate <=> D-Glyceraldehyde 3-phosphate + Acetaldehyde (R01066, EC 4.1.2.4). Catalysed by deoxyribose-phosphate aldolase: deoC (FTW19_14260).
- Deoxyribose <=> 2-Deoxy-D-ribose 5-phosphate. 2-Deoxy-D-ribose 5-phosphate + ADP <=> Deoxyribose + ATP (R02750, EC 2.7.1.15). Catalysed by ribokinase: rbsK, FTW19_09980.
- D-Glucose => D-Glucono-1,5-lactone. D-Glucose + Ubiquinone <=> D-Glucono-1,5-lactone + Ubiquinol (R06620, EC 1.1.5.2). Catalysed by quinoprotein glucose dehydrogenase: FTW19_08130, FTW19_08695, FTW19_13460, FTW19_16355, FTW19_17305, FTW19_21245, FTW19_21325.

Modules complete in this genome:
- Pentose phosphate pathway (Pentose phosphate cycle) (M00004)
- PRPP biosynthesis, ribose-5P => PRPP (M00005)
- Pentose phosphate pathway, oxidative phase, glucose-6P => ribulose-5P (M00006)
- Pentose phosphate pathway, non-oxidative phase, fructose-6P => ribose-5P (M00007)
- Pentose phosphate pathway, archaea, fructose-6P => ribose-5P (M00580)
